Organism: Sus scrofa

Ligands in cell-cell communication lists:
CEL: listed by ConnectomeDB2025; inferred from the human pair; PMID 18037996
CXCL12: listed by ConnectomeDB2025; inferred from the human pair; PMID 10233851, 12714578, 22370717, 23469143, 8752280, 8752281, 9551924, 9712844
CXCL14: listed by ConnectomeDB2025; inferred from the human pair; PMID 28360196
GPR15LG (Protein GPR15LG): listed by ConnectomeDB2025; inferred from the human pair; PMID 40394646
HMGB1 (High mobility group protein B1): listed by ConnectomeDB2025; inferred from the human pair; PMID 22370717
LOC100737180: listed by ConnectomeDB2025; inferred from the human pair; PMID 38502733
LOC404703: listed by ConnectomeDB2025; inferred from the human pair; PMID 23659571
MIF (Macrophage migration inhibitory factor): listed by ConnectomeDB2025; inferred from the human pair; PMID 17435771
TFF2 (Trefoil factor 2 (Fragment)): listed by ConnectomeDB2025; inferred from the human pair; PMID 19064997, 23183167
TFF3 (Trefoil factor 3): listed by ConnectomeDB2025; inferred from the human pair; PMID 26780310
ZG16B: listed by ConnectomeDB2025; inferred from the human pair; PMID 20802527

Receptor: CXCR4
Protein name: C-X-C chemokine receptor type 4